One subsystem of EMBL GEMs Meiothermus rufus DSM 22234, a genome-scale metabolic model of Meiothermus rufus DSM 22234: 3 reactions and 4 genes.
The model file names no subsystems; reactions are grouped by the subsystem or pathway that their identifiers have in BiGG, VMH, KEGG or MetaCyc, so a group may be only a fragment of its pathway.

- ATP + CoA + Propionate (n-C3:0) => AMP + Propanoyl-CoA + Diphosphate in the cytosol. Acetyl-CoA synthase (propionate) (EC 6.2.1.17), encoded by WP_027881867.1 or WP_084640369.1.
- ATP + Bicarbonate + Propanoyl-CoA => ADP + H+ + (S)-Methylmalonyl-CoA + Phosphate in the cytosol. Propionyl-CoA carboxylase (EC 6.4.1.3), encoded by WP_027883109.1.
- CoA + NAD+ + (S)-Methylmalonate semialdehyde => CO2 + NADH + Propanoyl-CoA in the cytosol. (S)-Methylmalonate semialdehyde:NAD+ oxidoreductase (CoA-propanoylating) (EC 1.2.1.27), encoded by WP_027881804.1.

Genes: WP_027881867.1, WP_084640369.1, WP_027881804.1, WP_027883109.1

Subsystem: Propanoate metabolism